A KEGG organism pathway
Organism: Streptomyces albireticuli (Prokaryotes > Bacteria > Actinomycetota > Streptomyces)
The steps and any description are KEGG's general ones. This genome's genes are matched to them by orthology.

[Reaction sequence 1]
1. Acetyl-CoA + Oxaloacetate <=> Citrate. Citrate + CoA <=> Acetyl-CoA + H2O + Oxaloacetate (R00351, EC 2.3.3.1, 2.3.3.5). Catalysed by citrate synthase: SMD11_1777, SMD11_1778, SMD11_2772, SMD11_4419; 2-methylcitrate synthase: SMD11_6379.
2. Citrate <=> cis-Aconitate. Citrate <=> cis-Aconitate + H2O (R01325, EC 4.2.1.3). Catalysed by aconitate hydratase A / 2-methylisocitrate dehydratase: SMD11_1559.
3. cis-Aconitate <=> Isocitrate. Isocitrate <=> cis-Aconitate + H2O (R01900, EC 4.2.1.3). Catalysed by aconitate hydratase A / 2-methylisocitrate dehydratase: SMD11_1559.
4. Isocitrate => Glyoxylate. Isocitrate <=> Succinate + Glyoxylate (R00479, EC 4.1.3.1). Catalysed by isocitrate/methylisocitrate lyase: SMD11_6366.
5. Acetyl-CoA + Glyoxylate <=> (S)-Malate. (S)-Malate + CoA <=> Acetyl-CoA + H2O + Glyoxylate (R00472, EC 2.3.3.9). Catalysed by malate synthase: SMD11_1427, SMD11_6365.
6. (S)-Malate <=> Oxaloacetate. (S)-Malate + NAD+ <=> Oxaloacetate + NADH + H+ (R00342, EC 1.1.1.37). Catalysed by malate dehydrogenase: mdh (SMD11_2688).

[Reaction sequence 2]
1. Propanoyl-CoA => (S)-Methylmalonyl-CoA. ATP + Propanoyl-CoA + HCO3- <=> ADP + Orthophosphate + (S)-Methylmalonyl-CoA (R01859, EC 6.4.1.3). Catalysed by acetyl-CoA/propionyl-CoA/long-chain acyl-CoA carboxylase, biotin carboxylase, biotin carboxyl carrier protein: bccA (SMD11_2577), bccA (SMD11_6038); propionyl-CoA/long-chain acyl-CoA carboxylase carboxyl transferase subunit: SMD11_2566; acyl-CoA carboxylase epsilon subunit: SMD11_2567.
2. (S)-Methylmalonyl-CoA => (R)-Methylmalonyl-CoA. (R)-Methylmalonyl-CoA <=> (S)-Methylmalonyl-CoA (R02765, EC 5.1.99.1). Catalysed by methylmalonyl-CoA/ethylmalonyl-CoA epimerase: SMD11_2182.
3. (R)-Methylmalonyl-CoA <=> Succinyl-CoA (R00833, EC 5.4.99.2). Catalysed by methylmalonyl-CoA mutase: SMD11_5758, SMD11_5759; methylmalonyl-CoA mutase, N-terminal domain: SMD11_2655.

[Further reactions]
  Acetyl-CoA => Acetoacetyl-CoA. 2 Acetyl-CoA <=> CoA + Acetoacetyl-CoA (R00238, EC 2.3.1.9). Catalysed by acetyl-CoA C-acetyltransferase: SMD11_1129, SMD11_2181, SMD11_4145, SMD11_5904, SMD11_6625.
  (2S)-Ethylmalonyl-CoA <=> (2R)-Ethylmalonyl-CoA (R09979, EC 5.1.99.1). Catalysed by methylmalonyl-CoA/ethylmalonyl-CoA epimerase: SMD11_2182.
  (2R)-Ethylmalonyl-CoA <=> (2S)-Methylsuccinyl-CoA (R09292, EC 5.4.99.63). Catalysed by ethylmalonyl-CoA mutase: ecm (SMD11_1339).
  2-Phosphoglycolate => Glycolate. 2-Phosphoglycolate + H2O <=> Glycolate + Orthophosphate (R01334, EC 3.1.3.18). Catalysed by phosphoglycolate phosphatase: SMD11_2821.
  Glycolate + Oxygen <=> Glyoxylate + Hydrogen peroxide (R00475, EC 1.1.3.15). Catalysed by glycolate dehydrogenase FAD-linked subunit: glcD (SMD11_4284), SMD11_5674.
  Hydrogen peroxide => Oxygen. 2 Hydrogen peroxide <=> Oxygen + 2 H2O (R00009, EC 1.11.1.6). Catalysed by catalase: katE (SMD11_2338), katE (SMD11_2488), katE (SMD11_3291).
  Glycine => L-Serine. 5,10-Methylenetetrahydrofolate + Glycine + H2O <=> Tetrahydrofolate + L-Serine (R00945, EC 2.1.2.1). Catalysed by glycine hydroxymethyltransferase: glyA (SMD11_2106), glyA (SMD11_2213).
  Glycine => Ammonia. Glycine + Tetrahydrofolate + NAD+ <=> 5,10-Methylenetetrahydrofolate + Ammonia + CO2 + NADH + H+ (R01221, EC 1.4.1.27). Catalysed by glycine cleavage system P protein (glycine dehydrogenase): SMD11_5718; dihydrolipoyl dehydrogenase: SMD11_1501, SMD11_4881; glycine cleavage system T protein (aminomethyltransferase): gcvT (SMD11_2104); glycine cleavage system H protein: gcvH (SMD11_2105).
  Glyoxylate => 2-Hydroxy-3-oxopropanoate. 2 Glyoxylate <=> 2-Hydroxy-3-oxopropanoate + CO2 (R00013, EC 4.1.1.47). Catalysed by tartronate-semialdehyde synthase: gcl (SMD11_1439).
  2-Oxoglutarate + Glyoxylate => 2-Hydroxy-3-oxoadipate. 2-Hydroxy-3-oxoadipate + CO2 <=> 2-Oxoglutarate + Glyoxylate (R00474, EC 2.2.1.5). Catalysed by multifunctional 2-oxoglutarate metabolism enzyme: SMD11_2256.
  Glycolate => Glyoxylate. Glycolate + Acceptor <=> Glyoxylate + Reduced acceptor (R00476, EC 1.1.99.14). Catalysed by glycolate dehydrogenase FAD-linked subunit: glcD, SMD11_5674.
  L-Glutamate => L-Glutamine. ATP + L-Glutamate + Ammonia <=> ADP + Orthophosphate + L-Glutamine (R00253, EC 6.3.1.2). Catalysed by glutamine synthetase: glnA (SMD11_4838), glnA (SMD11_4866), glnA (SMD11_5405), glnA (SMD11_6019), glnA (SMD11_6622), glnA (SMD11_6647).
  Hydroxypyruvate <=> 2-Hydroxy-3-oxopropanoate (R01394, EC 5.3.1.22). Catalysed by hydroxypyruvate isomerase: SMD11_1437.
  D-Glycerate <=> 2-Hydroxy-3-oxopropanoate. D-Glycerate + NAD+ <=> 2-Hydroxy-3-oxopropanoate + NADH + H+ (R01745, EC 1.1.1.60). Catalysed by 2-hydroxy-3-oxopropionate reductase: SMD11_1438.
  D-Glycerate <=> 2-Hydroxy-3-oxopropanoate. D-Glycerate + NADP+ <=> 2-Hydroxy-3-oxopropanoate + NADPH + H+ (R01747, EC 1.1.1.60). Catalysed by 2-hydroxy-3-oxopropionate reductase: SMD11_1438.
  D-Glycerate => 2-Phospho-D-glycerate. D-Glycerate + ATP <=> 2-Phospho-D-glycerate + ADP (R08572, EC 2.7.1.165). Catalysed by glycerate 2-kinase: glxK (SMD11_1345).
  Acetate => Acetyl-CoA. ATP + Acetate + CoA <=> AMP + Diphosphate + Acetyl-CoA (R00235, EC 6.2.1.1). Catalysed by acetyl-CoA synthetase: SMD11_1442, SMD11_3130.
  4-Hydroxy-2-oxoglutarate <=> Pyruvate + Glyoxylate (R00470, EC 4.1.3.42). Catalysed by 2-dehydro-3-deoxyphosphogluconate aldolase / (4S)-4-hydroxy-2-oxoglutarate aldolase: eda (SMD11_4793).
  N-Formylderivatives => Formate. 10-Formyltetrahydrofolate + H2O <=> Formate + Tetrahydrofolate (R00944, EC 3.5.1.10). Catalysed by formyltetrahydrofolate deformylase: purU (SMD11_2761).

Name of this pathway: Glyoxylate and dicarboxylate metabolism - Streptomyces albireticuli
KEGG pathway salj00630
Class: Metabolism > Carbohydrate metabolism

[Modules complete in this genome]
  Glyoxylate cycle (M00012)
  Propanoyl-CoA metabolism, propanoyl-CoA => succinyl-CoA (M00741)
  Glycine cleavage system (M00621)
